Carbohydrate-active enzymes of one genome, by CAZy family (locus or protein name [GenBank protein]).
Glycoside Hydrolases (GH) in 142 proteins; GlycosylTransferases (GT) in 86 proteins; Polysaccharide Lyases (PL) in 3 proteins; Carbohydrate Esterases (CE) in 6 proteins; Carbohydrate-Binding Modules (CBM) in 29 proteins

GH2 (19): ACRASU_04820 (Lacz4) [XUN07315.1]; ACRASU_00285 [XUN06483.1]; ACRASU_08915 [XUN08072.1]; ACRASU_12310 [XUN04969.1]; ACRASU_07470 [XUN07799.1]; ACRASU_04095 [XUN07175.1]; ACRASU_06500 [XUN07617.1]; ACRASU_04675 [XUN07286.1]; ACRASU_19995 [XUN06394.1]; ACRASU_18125 [XUN06045.1]; ACRASU_10790 (GalB) [XUN04701.1]; ACRASU_10765 [XUN04696.1]; ACRASU_17040 [XUN05843.1]; ACRASU_04655 [XUN07282.1]; ACRASU_03540 [XUN07070.1]; ACRASU_10805 [XUN04704.1]; ACRASU_07495 [XUN07804.1]; ACRASU_10450 [XUN04636.1]; ACRASU_19985 [XUN06392.1]
GH2+CBM32 (2): ACRASU_20000 [XUN06395.1]; ACRASU_11505 [XUN04827.1]
GH3 (7): ACRASU_05665 [XUN07469.1]; ACRASU_07020 [XUN07712.1]; ACRASU_07515 [XUN07808.1]; ACRASU_02410 (BglX) [XUN06859.1]; ACRASU_07060 [XUN07720.1]; ACRASU_04875 (BglX) [XUN07326.1]; ACRASU_05670 [XUN07470.1]
GH5 (1): ACRASU_07055 [XUN07719.1]
GH9+CEnc (1): ACRASU_18155 [XUN06051.1]
GH13 (4): ACRASU_13125 [XUN05119.1]; ACRASU_16645 [XUN08353.1]; ACRASU_17120 (PulA) [XUN05858.1]; ACRASU_17670 [XUN05963.1]
GH16 (3): ACRASU_10100 [XUN04572.1]; ACRASU_02255 [XUN06829.1]; ACRASU_17190 [XUN05870.1]
GH18 (2): ACRASU_19135 [XUN06227.1]; ACRASU_09085 [XUN08104.1]
GH20 (12): ACRASU_12415 [XUN04989.1]; ACRASU_20155 [XUN06424.1]; ACRASU_14660 [XUN05397.1]; ACRASU_17045 [XUN05844.1]; ACRASU_17060 [XUN05847.1]; ACRASU_07980 [XUN07896.1]; ACRASU_06520 [XUN07621.1]; ACRASU_17095 [XUN05854.1]; ACRASU_10770 [XUN04697.1]; ACRASU_04825 [XUN07316.1]; ACRASU_10780 [XUN04699.1]; ACRASU_10750 [XUN04693.1]
GH23 (2): ACRASU_18915 [XUN06188.1]; ACRASU_16575 [XUN05757.1]
GH23+CBM50 (1): ACRASU_06655 [XUN07645.1]
GH25 (1): ACRASU_16090 [XUN05665.1]
GH26 (2): ACRASU_07050 [XUN07718.1]; ACRASU_07085 [XUN07725.1]
GH27 (2): ACRASU_09635 [XUN08205.1]; ACRASU_02515 [XUN06878.1]
GH27+CBM35 (1): ACRASU_04430 [XUN07239.1]
GH29 (10): ACRASU_19955 [XUN06386.1]; ACRASU_03535 [XUN07069.1]; ACRASU_18095 [XUN06039.1]; ACRASU_06495 [XUN07616.1]; ACRASU_07280 [XUN07761.1]; ACRASU_07250 [XUN07756.1]; ACRASU_02115 [XUN08247.1]; ACRASU_17035 [XUN05842.1]; ACRASU_10675 [XUN08304.1]; ACRASU_18325 [XUN06081.1]
GH31 (3): ACRASU_05610 [XUN07459.1]; ACRASU_08760 [XUN08045.1]; ACRASU_09170 [XUN08119.1]
GH31+CBM32 (1): ACRASU_08510 [XUN07998.1]
GH32 (2): ACRASU_03190 [XUN07001.1]; ACRASU_17935 [XUN06008.1]
GH33 (1): ACRASU_00510 [XUN06525.1]
GH35 (2): ACRASU_20030 [XUN06401.1]; ACRASU_00955 [XUN06606.1]
GH35+CBM32 (2): ACRASU_20040 [XUN06403.1]; ACRASU_00280 [XUN06482.1]
GH36 (2): ACRASU_07245 [XUN07755.1]; ACRASU_04455 [XUN07244.1]
GH38 (1): ACRASU_04685 [XUN07288.1]
GH43 (7): ACRASU_02390 [XUN06855.1]; ACRASU_04645 [XUN07280.1]; ACRASU_04670 [XUN07285.1]; ACRASU_08770 [XUN08047.1]; ACRASU_19835 [XUN06362.1]; ACRASU_04710 [XUN07293.1]; ACRASU_04745 [XUN07300.1]
GH43+CBM91 (1): ACRASU_20025 [XUN06400.1]
GH65 (1): ACRASU_17795 [XUN08362.1]
GH73+CBM50 (1): ACRASU_09675 [XUN08212.1]
GH76 (2): ACRASU_04715 [XUN07294.1]; ACRASU_04650 [XUN07281.1]
GH84 (1): ACRASU_00985 [XUN06609.1]
GH88 (1): ACRASU_04835 [XUN07318.1]
GH89 (1): ACRASU_06195 [XUN07560.1]
GH92 (9): ACRASU_20035 [XUN06402.1]; ACRASU_10785 [XUN04700.1]; ACRASU_06620 [XUN07638.1]; ACRASU_06605 [XUN07635.1]; ACRASU_04730 [XUN07297.1]; ACRASU_06455 [XUN07608.1]; ACRASU_00230 [XUN06473.1]; ACRASU_18300 [XUN06076.1]; ACRASU_06600 [XUN07634.1]
GH95 (3): ACRASU_03370 [XUN07036.1]; ACRASU_02755 [XUN06923.1]; ACRASU_07490 [XUN07803.1]
GH97 (4): ACRASU_18080 [XUN06036.1]; ACRASU_09060 [XUN08100.1]; ACRASU_08570 [XUN08010.1]; ACRASU_00810 [XUN06579.1]
GH109 (2): ACRASU_07600 [XUN07825.1]; ACRASU_07480 [XUN07801.1]
GH110 (2): ACRASU_07440 (GlaB) [XUN07793.1]; ACRASU_02740 [XUN06920.1]
GH115 (1): ACRASU_05790 [XUN07490.1]
GH123 (2): ACRASU_01950 [XUN06776.1]; ACRASU_02100 [XUN06805.1]
GH125 (1): ACRASU_04735 [XUN07298.1]
GH127 (3): ACRASU_04765 [XUN07304.1]; ACRASU_02490 [XUN06873.1]; ACRASU_02440 [XUN06863.1]
GH130 (2): ACRASU_09105 [XUN08108.1]; ACRASU_07090 [XUN07726.1]
GH133 (1): ACRASU_07810 [XUN07865.1]
GH144 (2): ACRASU_04870 [XUN07325.1]; ACRASU_02395 [XUN06856.1]
GH154 (1): ACRASU_04815 [XUN07314.1]
GH171 (2): ACRASU_05075 [XUN07361.1]; ACRASU_05115 [XUN07369.1]
GH172 (2): ACRASU_02010 [XUN06787.1]; ACRASU_03160 [XUN06995.1]
GH181 (1): ACRASU_16095 [XUN08348.1]
GT1 (1): ACRASU_16460 [XUN05735.1]
GT2 (34): ACRASU_14330 [XUN05334.1]; ACRASU_01075 [XUN06626.1]; ACRASU_18430 [XUN06100.1]; ACRASU_16230 [XUN05691.1]; ACRASU_02815 [XUN06934.1]; ACRASU_11210 [XUN04777.1]; ACRASU_12005 [XUN04916.1]; ACRASU_15440 [XUN05539.1]; ACRASU_04215 [XUN07198.1]; ACRASU_15445 [XUN05540.1]; ACRASU_11995 [XUN04914.1]; ACRASU_11960 [XUN04908.1]; ACRASU_09925 [XUN04537.1]; ACRASU_14335 [XUN05335.1]; ACRASU_05350 [XUN07413.1]; ACRASU_19305 [XUN06260.1]; ACRASU_14345 [XUN05337.1]; ACRASU_15405 [XUN05532.1]; ACRASU_11965 [XUN08316.1]; ACRASU_15415 [XUN05534.1]; ACRASU_19330 [XUN06265.1]; ACRASU_12010 [XUN04917.1]; ACRASU_00045 [XUN06439.1]; ACRASU_04220 [XUN07199.1]; ACRASU_08295 [XUN07957.1]; ACRASU_19310 [XUN06261.1]; ACRASU_05095 [XUN07365.1]; ACRASU_11205 [XUN04776.1]; ACRASU_14320 [XUN05332.1]; ACRASU_14315 [XUN05331.1]; ACRASU_03045 [XUN08253.1]; ACRASU_04240 [XUN07203.1]; ACRASU_18640 [XUN06133.1]; ACRASU_19315 [XUN06262.1]
GT3 (1): ACRASU_15120 [XUN05482.1]
GT4 (25): ACRASU_09950 [XUN04542.1]; ACRASU_03010 [XUN06973.1]; ACRASU_11220 [XUN04779.1]; ACRASU_08280 [XUN07954.1]; ACRASU_03040 [XUN06979.1]; ACRASU_00385 [XUN06502.1]; ACRASU_11240 [XUN04783.1]; ACRASU_11980 [XUN04911.1]; ACRASU_11970 [XUN04909.1]; ACRASU_06930 [XUN07696.1]; ACRASU_06905 [XUN07692.1]; ACRASU_07815 [XUN07866.1]; ACRASU_02570 [XUN06889.1]; ACRASU_00425 [XUN06509.1]; ACRASU_18290 [XUN06074.1]; ACRASU_03020 [XUN06975.1]; ACRASU_15450 [XUN05541.1]; ACRASU_19295 [XUN06258.1]; ACRASU_09385 [XUN08159.1]; ACRASU_06940 [XUN07698.1]; ACRASU_00440 [XUN06512.1]; ACRASU_15435 [XUN05538.1]; ACRASU_08290 [XUN07956.1]; ACRASU_09405 [XUN08163.1]; ACRASU_06980 [XUN07705.1]
GT5 (1): ACRASU_07830 (fragment) [XUN07868.1]
GT8 (2): ACRASU_02575 [XUN06890.1]; ACRASU_04235 [XUN07202.1]
GT10 (1): ACRASU_00400 [XUN06505.1]
GT11 (2): ACRASU_11190 [XUN04773.1]; ACRASU_04225 [XUN07200.1]
GT19 (1): ACRASU_06680 (LpxB) [XUN07650.1]
GT26 (1): ACRASU_15460 [XUN05543.1]
GT28 (1): ACRASU_04540 (MurG) [XUN07260.1]
GT30 (1): ACRASU_01930 [XUN06772.1]
GT35 (1): ACRASU_15115 [XUN05481.1]
GT51 (4): ACRASU_09250 (PbpC) [XUN08135.1]; ACRASU_13045 [XUN05106.1]; ACRASU_05600 [XUN07458.1]; ACRASU_11560 (MtgA) [XUN04838.1]
GT101 (1): ACRASU_11975 [XUN04910.1]
GT119 (2): ACRASU_01315 (RodA) [XUN06669.1]; ACRASU_04545 [XUN07261.1]
GT121 (1): ACRASU_16340 [XUN05713.1]
GT130 (1): ACRASU_09930 [XUN04538.1]
GTnc (5): ACRASU_00435 (fragment) [XUN06511.1]; ACRASU_10125 [XUN04576.1]; ACRASU_14825 [XUN05428.1]; ACRASU_11985 [XUN04912.1]; ACRASU_03015 [XUN06974.1]
PL8 (2): ACRASU_10105 [XUN04573.1]; ACRASU_20045 (fragment) [XUN06404.1]
PL33 (1): ACRASU_04840 [XUN07319.1]
CE4 (1): ACRASU_03725 [XUN07104.1]
CE9 (2): ACRASU_15185 (NagA) [XUN05490.1]; ACRASU_16175 (NagA) [XUN05680.1]
CE11 (1): ACRASU_07355 [XUN07776.1]
CE20 (1): ACRASU_10760 [XUN04695.1]
CBM6 (1): ACRASU_07045 [XUN07717.1]
CBM20+CBM20+GH77 (1): ACRASU_00020 [XUN06434.1]
CBM32 (3): ACRASU_06490 [XUN07615.1]; ACRASU_16105 [XUN05667.1]; ACRASU_19900 [XUN06375.1]
CBM48+GH13 (1): ACRASU_13120 [XUN05118.1]
CBM50 (2): ACRASU_13740 [XUN05228.1]; ACRASU_00630 [XUN06549.1]
CBM50+CBM50+CBM50 (1): ACRASU_14545 [XUN05377.1]
CBM62 (1): ACRASU_03605 [XUN07082.1]
CBM66+GH51 (1): ACRASU_04770 [XUN07305.1]
CBM93+GH33 (1): neuraminidase [XUN04692.1]
CBM98+CBM48+GH13 (1): ACRASU_17715 [XUN05972.1]
CBMnc (6): ACRASU_16370 [XUN05719.1]; ACRASU_16375 [XUN08350.1]; neuraminidase [XUN06564.1]; ACRASU_11320 [XUN04797.1]; ACRASU_16110 [XUN05668.1]; ACRASU_05280 [XUN07400.1]

The entry described above is Bacteroides hominis Tbg-375.